RNA processing > RNA 3'-end processing > mRNA polyadenylation > Cleavage Factor II (CF-IIm) complex > component Clp1
Punica granatum, MapMan bin assignment (PLAZA 5.0)

Identifier: 16.3.1.5.1
Parent bin: RNA processing > RNA 3'-end processing > mRNA polyadenylation > Cleavage Factor II (CF-IIm) complex

Genes assigned to this bin (2):
- PGR142G4111
- PGR142G2860
